Selenocysteinyl-tRNA(Sec) biosynthesis in Vreelandella salicampi

Class: Aminoacyl-tRNA biosynthesis. Proteins placed by automatic annotation (unreviewed entries).

Sub-pathway: L-seryl-tRNA(Sec) from L-serine and tRNA(Sec)
Step 1 of 1: serine--tRNA ligase (EC 6.1.1.11). Genes: serS (HZS81_09395, A0A7Z0LL48)
  tRNA(Sec) + L-serine + ATP = L-seryl-tRNA(Sec) + AMP + diphosphate + H(+) [RHEA:42580]
  tRNA(Ser) + L-serine + ATP = L-seryl-tRNA(Ser) + AMP + diphosphate + H(+) [RHEA:12292]
